Thiamine biosynthesis in Frederiksenia canicola HPA 21

Genome GCF_011455495.1 (Gammaproteobacteria); 5 of 11 orthologous groups present.

- ThiD, Hydroxymethylpyrimidine/phosphomethylpyrimidine kinase (COG0351; EC 2.7.1.49;EC 2.7.4.7): A4G17_RS03125 (WP_123957291.1, 270 aa)
  4-amino-5-hydroxymethyl-2-methylpyrimidine + ATP = 4-amino-2-methyl-5-(phosphooxymethyl)pyrimidine + ADP + H(+); 4-amino-2-methyl-5-(phosphooxymethyl)pyrimidine + ATP = 4-amino-2-methyl-5-(diphosphooxymethyl)pyrimidine + ADP
- ThiE, Thiamine monophosphate synthase (COG0352; EC 2.5.1.3): A4G17_RS03120 (WP_123957292.1, 221 aa)
  (1) 2-[(2R,5Z)-2-carboxy-4-methylthiazol-5(2H)-ylidene]ethyl phosphate + 4-amino-2-methyl-5-(diphosphooxymethyl)pyrimidine + 2 H(+) = thiamine phosphate + CO2 + diphosphate. (2) 2-(2-carboxy-4-methylthiazol-5-yl)ethyl phosphate + 4-amino-2-methyl-5-(diphosphooxymethyl)pyrimidine + 2 H(+) = thiamine phosphate + CO2 + diphosphate. (3) 4-methyl-5-(2-phosphooxyethyl)-thiazole + 4-amino-2-methyl-5-(diphosphooxymethyl)pyrimidine + H(+) = thiamine phosphate + diphosphate
- ThiI, Adenylyl- and sulfurtransferase ThiI (COG0301; EC 2.8.1.4): A4G17_RS09240 (WP_123955878.1, 482 aa)
  [ThiI sulfur-carrier protein]-S-sulfanyl-L-cysteine + a uridine in tRNA + 2 reduced [2Fe-2S]-[ferredoxin] + ATP + H(+) = [ThiI sulfur-carrier protein]-L-cysteine + a 4-thiouridine in tRNA + 2 oxidized [2Fe-2S]-[ferredoxin] + AMP + diphosphate
- ThiL, Thiamine monophosphate kinase (COG0611; EC 2.7.4.16): A4G17_RS09955 (WP_123955742.1, 321 aa)
  thiamine phosphate + ATP = thiamine diphosphate + ADP
- ThiM, Hydroxyethylthiazole kinase (COG2145; EC 2.7.1.50): A4G17_RS03130 (WP_123957290.1, 266 aa)
  5-(2-hydroxyethyl)-4-methylthiazole + ATP = 4-methyl-5-(2-phosphooxyethyl)-thiazole + ADP + H(+)
Not found in this genome: ThiC (COG0422), ThiS (COG2104), ThiG (COG2022), ThiH (COG1060), ThiN (COG1564), ThiR (COG1992)
